Target: Slc38a11
Organism: Mus musculus (translated from human by orthology)
Identifier: Q3USY0
Protein name: Putative sodium-coupled neutral amino acid transporter 11

Regulation collected from pathway and interaction resources:
- Ar (Androgen receptor) regulates transcription of Slc38a11 [HTRIdb; PMID 20610535]
- E2f4 (Transcription factor E2F4) regulates transcription of Slc38a11 [HTRIdb; PMID 17531812]
- Foxp3 (Forkhead box protein P3) regulates transcription of Slc38a11 [HTRIdb; PMID 20554955]